Lipid IV(A) biosynthesis in Bordetella genomosp. 5

Class: Glycolipid biosynthesis. Proteins placed by automatic annotation (unreviewed entries).

Sub-pathway: lipid IV(A) from (3R)-3-hydroxytetradecanoyl-[acyl-carrier-protein] and UDP-N-acetyl-alpha-D-glucosamine
Step 1 of 6: acyl-[acyl-carrier-protein]--UDP-N-acetylglucosamine O-acyltransferase (EC 2.3.1.129). Genes: lpxA (CAL25_08560, A0A261TU70)
  a (3R)-hydroxyacyl-[ACP] + UDP-N-acetyl-alpha-D-glucosamine = a UDP-3-O-[(3R)-3-hydroxyacyl]-N-acetyl-alpha-D-glucosamine + holo-[ACP] [RHEA:67812]
Step 2 of 6: UDP-3-O-acyl-N-acetylglucosamine deacetylase (EC 3.5.1.108). Genes: lpxC (CAL25_20305, A0A261TCS9)
  a UDP-3-O-[(3R)-3-hydroxyacyl]-N-acetyl-alpha-D-glucosamine + H2O = a UDP-3-O-[(3R)-3-hydroxyacyl]-alpha-D-glucosamine + acetate [RHEA:67816]
Step 4 of 6: UDP-2,3-diacylglucosamine diphosphatase (EC 3.6.1.54). Genes: lpxH (CAL25_18025, A0A261TBE3)
  UDP-2-N,3-O-bis[(3R)-3-hydroxytetradecanoyl]-alpha-D-glucosamine + H2O = 2-N,3-O-bis[(3R)-3-hydroxytetradecanoyl]-alpha-D-glucosaminyl 1-phosphate + UMP + 2 H(+) [RHEA:25213]
Step 6 of 6: tetraacyldisaccharide 4'-kinase (EC 2.7.1.130). Genes: lpxK (CAL25_16660, A0A261TFK4)
  a lipid A disaccharide + ATP = a lipid IVA + ADP + H(+) [RHEA:67840]
